Putrescine biosynthesis via L-ornithine pathway in Oryza sativa Indica Group

Class: Amine and polyamine biosynthesis. Proteins placed by automatic annotation (unreviewed entries).

Sub-pathway: putrescine from L-ornithine
Step 1 of 1: ornithine decarboxylase (EC 4.1.1.17). Genes: OsI_07224 (A2X4V3), OsI_32240 (A2Z3N1)
  L-ornithine + H(+) = putrescine + CO2 [RHEA:22964]
